AGORA2 Helicobacter rodentium ATCC 700285: Pyrimidine synthesis
Organism: Helicobacter rodentium ATCC 700285
10 reactions and 12 genes.
Reactions are grouped by the subsystem they have in other AGORA2 strains.

1. Carbamoyl-Phosphate Synthase (Glutamine-Hydrolysing), EC 6.3.5.5
   2 ATP + L-glutamine + H2O + Bicarbonate -> 2 ADP + Carbamoyl phosphate + L-glutamate + 2 H+ + phosphate  (cytoplasm)
   Genes: carA [BS85_RS0103025] and carB [BS85_RS0106910]
   Rhea 18636; KEGG R00575; MetaNetX MNXR96485

2. aspartate carbamoyltransferase, EC 2.1.3.2
   L-aspartate + Carbamoyl phosphate -> N-Carbamoyl-L-aspartate + H+ + phosphate  (cytoplasm)
   Genes: BS85_RS0104305
   Rhea 20016; KEGG R01397; MetaNetX MNXR96080

3. Dihydroorotase, EC 3.5.2.3
   (S)-dihydroorotate + H2O <-> N-Carbamoyl-L-aspartate + H+  (cytoplasm)
   Genes: pyrC [BS85_RS0105920]
   Rhea 24299; KEGG R01993; MetaNetX MNXR97428

4. CTP Synthase (Glutamine), EC 6.3.4.2
   ATP + L-glutamine + H2O + UTP -> ADP + CTP + L-glutamate + 2 H+ + phosphate  (cytoplasm)
   Genes: BS85_RS0100705
   Rhea 26429; KEGG R00573; MetaNetX MNXR96945

5. dihydoorotic acid dehydrogenase (quinone8), EC 1.3.5.2
   (S)-dihydroorotate + Ubiquinone-8 -> Orotate + Ubiquinol-8  (cytoplasm)
   Genes: pyrD [BS85_RS0107650]
   MetaNetX MNXR68704

6. Orotidine-5-phosphate pyrophosphate phosphoribosyltransferase, EC 2.4.2.10
   Orotate + 5-Phospho-alpha-D-ribose 1-diphosphate -> Orotidine 5-phosphate + Diphosphate  (cytoplasm)
   Genes: pyrE [BS85_RS0104695]
   MetaNetX MNXR69599

7. Orotidine-5-Phosphate Decarboxylase, EC 4.1.1.23
   H+ + Orotidine 5-phosphate -> CO2 + UMP  (cytoplasm)
   Genes: pyrF [BS85_RS0107890]
   Rhea 11599; KEGG R00965; MetaNetX MNXR102190

8. dihydroorotic acid (menaquinone-8), EC 1.3.5.2
   (S)-dihydroorotate + Menaquinone 8 -> Menaquinol 8 + Orotate  (cytoplasm)
   Genes: pyrD [BS85_RS0107650]
   MetaNetX MNXR26702

9. thymidine kinase GTPThymidine, EC 2.7.1.21
   GTP + Thymidine -> dTMP + GDP + H+  (cytoplasm)

10. yUMP synthetase, EC 4.2.1.70
   alpha-D-Ribose 5-phosphate + uracil <-> H2O + Pseudouridine 5-phosphate  (cytoplasm)
   Genes: (truA [BS85_RS0102420] and BS85_RS0100635) or ((BS85_RS0100445 or BS85_RS0104850) and unknown genes
   MetaNetX MNXR70083